A KEGG organism pathway
Organism: Pseudomonas atacamensis (Prokaryotes > Bacteria > other Gammaproteobacteria > Pseudomonas)
Derived from the reference map by orthology, which does not show that the pathway is active here.
Only part of this genome's gene assignments is listed here.

Reactions
* 2-Oxo-2,3-dihydrofuran-5-acetate => 3-Oxoadipate. 2-Oxo-2,3-dihydrofuran-5-acetate + H2O <=> 3-Oxoadipate (R02991, EC 3.1.1.24). Catalysed by 3-oxoadipate enol-lactonase: pcaD (JWU58_21180).
* Cyclohexane-1-carboxylate => trans-4-Hydroxycyclohexanecarboxylate. Cyclohexane-1-carboxylate + 2 Reduced ferredoxin + Oxygen + 2 H+ <=> trans-4-Hydroxycyclohexanecarboxylate + 2 Oxidized ferredoxin + H2O (R13327, EC 1.14.15.40). Catalysed by ferredoxin, 2Fe-2S: fdx (JWU58_05975).
* 3-Oxoadipyl-CoA => Succinyl-CoA + Acetyl-CoA. Succinyl-CoA + Acetyl-CoA <=> CoA + 3-Oxoadipyl-CoA (R00829, EC 2.3.1.16, 2.3.1.174). Catalysed by acetyl-CoA acyltransferase: fadA (JWU58_09420); 3-oxoadipyl-CoA thiolase: pcaF (JWU58_21205).
* 3,4-Dihydroxybenzoate => 3-Carboxy-cis,cis-muconate. 3,4-Dihydroxybenzoate + Oxygen <=> 3-Carboxy-cis,cis-muconate (R01631, EC 1.13.11.3). Catalysed by protocatechuate 3,4-dioxygenase, alpha subunit: pcaG (JWU58_21195); protocatechuate 3,4-dioxygenase, beta subunit: pcaH (JWU58_21200).
* 3-Carboxy-cis,cis-muconate => 2-Carboxy-2,5-dihydro-5-oxofuran-2-acetate. 2-Carboxy-2,5-dihydro-5-oxofuran-2-acetate <=> 3-Carboxy-cis,cis-muconate (R03307, EC 5.5.1.2). Catalysed by 3-carboxy-cis,cis-muconate cycloisomerase: JWU58_21185.
* 2-Carboxy-2,5-dihydro-5-oxofuran-2-acetate <=> 2-Oxo-2,3-dihydrofuran-5-acetate. 2-Carboxy-2,5-dihydro-5-oxofuran-2-acetate <=> 2-Oxo-2,3-dihydrofuran-5-acetate + CO2 (R03470, EC 4.1.1.44). Catalysed by 4-carboxymuconolactone decarboxylase: JWU58_12030, JWU58_15905, JWU58_15915, pcaC (JWU58_21175), JWU58_23350.
* 4-Hydroxybenzoate <=> 3,4-Dihydroxybenzoate. 4-Hydroxybenzoate + Oxygen + NADPH + H+ <=> 3,4-Dihydroxybenzoate + NADP+ + H2O (R01298, EC 1.14.13.2). Catalysed by p-hydroxybenzoate 3-monooxygenase: pobA (JWU58_06595).
* 4-Hydroxybenzoyl-CoA => 4-Hydroxybenzoate. 4-Hydroxybenzoyl-CoA + H2O <=> 4-Hydroxybenzoate + CoA (R01301, EC 3.1.2.23). Catalysed by 4-hydroxybenzoyl-CoA thioesterase: ybgC (JWU58_06945).
* 3-Hydroxypimeloyl-CoA => 3-Oxopimeloyl-CoA. 3-Hydroxypimeloyl-CoA + NAD+ <=> 3-Oxopimeloyl-CoA + NADH + H+ (R05305, EC 1.1.1.35). Catalysed by 3-hydroxyacyl-CoA dehydrogenase / enoyl-CoA hydratase / 3-hydroxybutyryl-CoA epimerase: JWU58_18700; 3-hydroxyacyl-CoA dehydrogenase / enoyl-CoA hydratase / 3-hydroxybutyryl-CoA epimerase / enoyl-CoA isomerase: fadB (JWU58_09415).
* 3-Oxopimeloyl-CoA => Glutaryl-CoA. 3-Oxopimeloyl-CoA + CoA <=> Glutaryl-CoA + Acetyl-CoA (R05586, EC 2.3.1.16). Catalysed by acetyl-CoA acyltransferase: fadA.
* Glutaryl-CoA => Crotonoyl-CoA. Glutaryl-CoA + Electron-transferring flavoprotein <=> Crotonoyl-CoA + Reduced electron-transferring flavoprotein + CO2 (R02488, EC 1.3.8.6). Catalysed by glutaryl-CoA dehydrogenase: JWU58_00010.
* Crotonoyl-CoA => (S)-3-Hydroxybutanoyl-CoA. (S)-3-Hydroxybutanoyl-CoA <=> Crotonoyl-CoA + H2O (R03026, EC 4.2.1.17). Catalysed by enoyl-CoA hydratase: JWU58_13655; 3-hydroxyacyl-CoA dehydrogenase / enoyl-CoA hydratase / 3-hydroxybutyryl-CoA epimerase: JWU58_18700; 3-hydroxyacyl-CoA dehydrogenase / enoyl-CoA hydratase / 3-hydroxybutyryl-CoA epimerase / enoyl-CoA isomerase: fadB.
* Acetoacetyl-CoA => Acetyl-CoA. 2 Acetyl-CoA <=> CoA + Acetoacetyl-CoA (R00238, EC 2.3.1.16, 2.3.1.9). Catalysed by acetyl-CoA C-acetyltransferase: JWU58_13665, JWU58_16795, JWU58_18705, JWU58_24110; acetyl-CoA acyltransferase: fadA.

Name of this pathway: Benzoate degradation - Pseudomonas atacamensis
KEGG pathway pata00362
Class: Metabolism > Xenobiotics biodegradation and metabolism
